Organism: Pedobacter hartonius. Proteins placed by automatic annotation (unreviewed entries).

Sub-pathway: L-glutamate 5-semialdehyde from L-glutamate
Step 1 of 2: glutamate 5-kinase (EC 2.7.2.11). Genes: proB (SAMN05443550_11581, A0A1H4HEJ1)
  L-glutamate + ATP = L-glutamyl 5-phosphate + ADP [RHEA:14877]
Step 2 of 2: glutamate-5-semialdehyde dehydrogenase (EC 1.2.1.41). Genes: proA (SAMN05443550_11580, A0A1H4HCB3)
  L-glutamate 5-semialdehyde + phosphate + NADP(+) = L-glutamyl 5-phosphate + NADPH + H(+) [RHEA:19541]

Sub-pathway: L-proline from L-glutamate 5-semialdehyde
Step 1 of 1: pyrroline-5-carboxylate reductase (EC 1.5.1.2). Genes: proC (SAMN05443550_107179, A0A1H4FGU3)
  L-proline + NAD(+) = (S)-1-pyrroline-5-carboxylate + NADH + 2 H(+) [RHEA:14105]
  L-proline + NADP(+) = (S)-1-pyrroline-5-carboxylate + NADPH + 2 H(+) [RHEA:14109]

Pathway: L-proline biosynthesis (amino-acid biosynthesis) in Pedobacter hartonius.
